Organism: Paraburkholderia lycopersici. Proteins placed by automatic annotation (unreviewed entries).

Sub-pathway: UDP-alpha-D-glucuronate from UDP-alpha-D-glucose
Step 1 of 1: UDP-glucose 6-dehydrogenase (EC 1.1.1.22). Genes: SAMN05421548_12048 (A0A1G6V5N6), SAMN05421548_13014 (A0A1G6ZB59)
  UDP-alpha-D-glucose + 2 NAD(+) + H2O = UDP-alpha-D-glucuronate + 2 NADH + 3 H(+) [RHEA:23596]

Pathway: UDP-alpha-D-glucuronate biosynthesis (nucleotide-sugar biosynthesis) in Paraburkholderia lycopersici.
